One subsystem of EMBL GEMs Streptomyces scopuliridis RB72 NRRL B 24574, a genome-scale metabolic model of Streptomyces scopuliridis RB72 NRRL B 24574: 12 reactions and 22 genes.
The model file names no subsystems; reactions are grouped by the subsystem or pathway that their identifiers have in BiGG, VMH, KEGG or MetaCyc, so a group may be only a fragment of its pathway.

1. Formate dehydrogenase (quinone-8: 2 protons), EC 1.2.2.1
   Formate [cytosol] + 3 H+ [cytosol] + Ubiquinone-8 [cytosol] → CO2 [cytosol] + Ubiquinol-8 [cytosol] + 2 H+ [extracellular space]
   Genes: WP_030350465.1

2. Glucose dehydrogenase (ubiquinone-8 as acceptor) (periplasm)
   Ubiquinone-8 [cytosol] + D-Glucose [periplasm] + H2O [periplasm] → Ubiquinol-8 [cytosol] + D-Gluconate [periplasm] + H+ [periplasm]
   Genes: WP_030351822.1

3. L-Lactate dehydrogenase (ubiquinone), EC 1.1.2.3
   L-Lactate + Ubiquinone-8 → Pyruvate + Ubiquinol-8  (cytosol)
   Genes: WP_030349506.1 and OG949_RS34000 [WP_030349507_1] and WP_078490311.1

4. Pyruvate oxidase
   H2O + Pyruvate + Ubiquinone-8 → Acetate + CO2 + Ubiquinol-8  (cytosol)
   Genes: OG949_RS07815 [WP_030350658_1]

5. L-Lactate dehydrogenase (menaquinone), EC 1.1.2.3
   L-Lactate + Menaquinone 8 → Menaquinol 8 + Pyruvate  (cytosol)
   Genes: WP_030349506.1 and OG949_RS34000 [WP_030349507_1] and WP_078490311.1

6. NADPH Quinone Reductase (Ubiquinone-8)
   H+ + NADPH + Ubiquinone-8 → NADP+ + Ubiquinol-8  (cytosol)
   Genes: WP_030355908.1

7. NAD transhydrogenase, EC 1.6.1.3
   NAD+ + NADPH → NADH + NADP+  (cytosol)
   Genes: sthA [WP_030353838_1]

8. Nitrite Reductase (NADH), EC 1.7.1.4
   5 H+ + 3 NADH + Nitrite → 2 H2O + 3 NAD+ + Ammonium  (cytosol)
   Genes: OG949_RS07965 [WP_030350682_1] and WP_030354154.1 and WP_078490926.1

9. QRr
   H+ + NADPH + Ubiquinone → NADP+ + Ubiquinol  (cytosol)
   Genes: WP_030350913.1

10. Thioredoxin reductase (NADPH), EC 1.8.1.9
   H+ + NADPH + Oxidized thioredoxin → NADP+ + Reduced thioredoxin  (cytosol)
   Genes: WP_030349377.1 or WP_030352063.1 or trxB [WP_030354366_1]

11. CYO1a
   2 H+ [cytosol] + 2 Ferricytochrome c [cytosol] + Ubiquinol [cytosol] → 2 H+ [extracellular space] + 2 Ferrocytochrome c C42H53FeN8O6S2 [cytosol] + Ubiquinone [cytosol]
   Genes: qcrB [WP_030355417_1] and qcrC [WP_030355419_1] and qcrA [WP_037729171_1]

12. CYO1b
   0.5 O2 + 2 Ferrocytochrome c C42H53FeN8O6S2 → H2O + 2 Ferricytochrome c  (cytosol)
   Genes: OG949_RS28750 [WP_030353674_1] and ctaE [WP_030355420_1] and ctaD [WP_030355424_1] and ctaC [WP_030355425_1]

Subsystem: Oxidative Phosphorylation